Organism: Sulfurimonas lithotrophica. Proteins placed by automatic annotation (unreviewed entries).

Sub-pathway: acetyl-CoA from acetate
Step 1 of 2: acetate kinase (EC 2.7.2.1). Genes: ackA (FJR48_07490, A0A5P8P1P8)
  acetate + ATP = acetyl phosphate + ADP [RHEA:11352]
Step 2 of 2: phosphate acetyltransferase (EC 2.3.1.8). Genes: FJR48_07495 (A0A5P8P1P9)
  acetyl-CoA + phosphate = acetyl phosphate + CoA [RHEA:19521]

Pathway: acetyl-CoA biosynthesis (metabolic intermediate biosynthesis) in Sulfurimonas lithotrophica.
